Organism: Leptodesmis sichuanensis A121, genome GCF_021379005.1 (Cyanobacteriota); 4 of 12 orthologous groups of one pathway present.

- RlmN, 23S rRNA A2503 and tRNA A37 adenine C2-methylase RlmN (COG0820; EC 2.1.1.192): KIK02_RS13550 (WP_233743145.1, 407 aa)
  (1) adenosine(2503) in 23S rRNA + 2 reduced [2Fe-2S]-[ferredoxin] + 2 S-adenosyl-L-methionine = 2-methyladenosine(2503) in 23S rRNA + 5'-deoxyadenosine + L-methionine + 2 oxidized [2Fe-2S]-[ferredoxin] + S-adenosyl-L-homocysteine. (2) adenosine(37) in tRNA + 2 reduced [2Fe-2S]-[ferredoxin] + 2 S-adenosyl-L-methionine = 2-methyladenosine(37) in tRNA + 5'-deoxyadenosine + L-methionine + 2 oxidized [2Fe-2S]-[ferredoxin] + S-adenosyl-L-homocysteine
- RlhA, 23S rRNA C2501 and tRNA U34 5'-hydroxylation protein RlhA/YrrN/YrrO (COG0826): KIK02_RS14155 (WP_233743250.1, 895 aa)
- RluA, 23S rRNA- or tRNA-specific pseudouridine synthase RluA (COG0564; EC 5.4.99.28;EC 5.4.99.29): KIK02_RS17600 (WP_233743876.1, 304 aa), KIK02_RS17645 (WP_233748940.1, 316 aa)
  uridine(32) in tRNA = pseudouridine(32) in tRNA; uridine(746) in 23S rRNA = pseudouridine(746) in 23S rRNA
- MrnC, 23S rRNA maturation mini-RNase III (COG1939; EC 3.1.26.-): KIK02_RS00380 (WP_233745282.1, 163 aa)
Not found in this genome: RlmE (COG0293), RlmF (COG3129), RlmH (COG1576), RlmJ (COG2961), RlmK (COG1092), RlmL (COG0116), RlmM (COG2933), YhaM (COG3481)

Pathway or system: 23S rRNA modification.
